Lipid IV(A) biosynthesis in Oryza brachyantha

Class: Glycolipid biosynthesis. Proteins placed by automatic annotation (unreviewed entries).

Other members. Genes: LOC102706670 (J3MHZ0)
